Pathway figure: Synthesis pathway of a) BL568, b) AA201, and c) AA263
Paper: Real‐Time Tracking of ASCT2‐Mediated Glutamine Uptake in Living Tumors With a Bioorthogonal Bioluminescent Probe. Bing‐Jun Zhou, et al. Adv Sci (Weinh). 2025 Oct;12(40). PMC12561342, F3

Caption: Synthesis pathway of a) BL568, b) AA201, and c) AA263. I: EDCI, DMAP, DCM, rt. II: D‐Cys, K2CO3, DCM, H2O, MeOH, rt. III: TSTU, DIPEA, H2O, ACN, rt. IV: 4M HCl/ 1,2‐Dioxane, DCM, rt. V: DMAP, ACN, 30 °C. VI: 4M HCl/ 1,2‐Dioxane, MeOH, rt. VII: EDCI, DMAP, DMSO, rt. VIII: 4M HCl/ 1,2‐Dioxane, DCM, rt
